Organism: Alloyangia pacifica. Proteins placed by automatic annotation (unreviewed entries).

Member: glucosamine-1-phosphate N-acetyltransferase (EC 2.3.1.157); UDP-N-acetylglucosamine diphosphorylase (EC 2.7.7.23). Genes: glmU (SAMN04488050_101155, A0A1I6NWY4)
  alpha-D-glucosamine 1-phosphate + acetyl-CoA = N-acetyl-alpha-D-glucosamine 1-phosphate + CoA + H(+) [RHEA:13725]
  N-acetyl-alpha-D-glucosamine 1-phosphate + UTP + H(+) = UDP-N-acetyl-alpha-D-glucosamine + diphosphate [RHEA:13509]
Member: UDP-3-O-(3-hydroxymyristoyl)glucosamine N-acyltransferase (EC 2.3.1.191). Genes: lpxD (SAMN04488050_101626, A0A1I6PLH9)
  a UDP-3-O-[(3R)-3-hydroxyacyl]-alpha-D-glucosamine + a (3R)-hydroxyacyl-[ACP] = a UDP-2-N,3-O-bis[(3R)-3-hydroxyacyl]-alpha-D-glucosamine + holo-[ACP] + H(+) [RHEA:53836]

Pathway: LPS lipid A biosynthesis (bacterial outer membrane biogenesis) in Alloyangia pacifica.
